Acylcarnitine (2E,4E)-octadeca-2,4-dienoylcarnitine (SMP0124333, PW125789)

Organism: Homo sapiens
Category: Metabolic

Summary:
(2E,4E)-octadeca-2,4-dienoylcarnitine is an acylcarnitine. The general role of acylcarnitines is to transport acyl-groups, organic acids and fatty acids, from the cytoplasm into the mitochondria so that they can be broken down to produce energy. As part of this process, (2E,4E)-octadeca-2,4-dienoic acid is first transported into the cell via the long-chain fatty acid transport protein 1 (FATP1). Once inside the cell it undergoes a reaction to form an acyl-CoA derivative called (2E,4E)-octadeca-2,4-dienoyl-CoA. This reaction is facilitated by the long-chain fatty-acid CoA ligase 1 protein, which adds a CoA moiety to appropriate acyl groups. Many acyl-CoA groups will then further react with other zwitterionic compounds such as carnitine (to form acylcarnitines) and amino acids (to form acyl amides). The carnitine needed to form acylcarnitines inside the cell is transported into the cell by the organic cation/carnitine transporter 2. In forming an acylcarnitine derivative, (2E,4E)-octadeca-2,4-dienoyl-CoA reacts with L-carnitine to form (2E,4E)-octadeca-2,4-dienoylcarnitine. This reaction is catalyzed by carnitine O-palmitoyltransferase. This enzyme resides in the mitochondrial outer membrane. While this reaction takes place, the (2E,4E)-octadeca-2,4-dienoylcarnitine is moved into the mitochondrial intermembrane space. Following the reaction, the newly synthesized acylcarnitine is transported into the mitochondrial matrix by a mitochondrial carnitine/acylcarnitine carrier protein found in the mitochondrial inner membrane. Once in the matrix, (2E,4E)-octadeca-2,4-dienoylcarnitine can react with the carnitine O-palmitoyltransferase 2 enzyme found in the mitochondrial inner membrane to once again form (2E,4E)-octadeca-2,4-dienoyl-CoA and L-carnitine. (2E,4E)-octadeca-2,4-dienoyl-CoA then enters into the mitochondrial beta-oxidation pathway to form aceytl-CoA. Acetyl-CoA can go on to enter the TCA cycle, or it can react with L-carnitine to form L-acetylcarnitine in a reaction catalyzed by Carnitine O-acetyltransferase. This reaction can occur in both directions, and L-acetylcarnitine and CoA can react to form acetyl-CoA and L-carnitine in certain circumstances. Finally, acetyl-CoA in the cytosol can be catalyzed by acetyl-CoA carboxylase 1 to form malonyl-CoA, which inhibits the action of carnitine O-palmitoyltransferase 1, thereby preventing (2E,4E)-octadeca-2,4-dienoylcarnitine from forming and thereby preventing it from being transported into the mitochondria.

Proteins:
Carnitine O-palmitoyltransferase 1, liver isoform (CPT1A, P50416); Long-chain fatty acid transport protein 1 (SLC27A1, Q6PCB7); Mitochondrial carnitine/acylcarnitine carrier protein (SLC25A20, O43772); Long-chain-fatty-acid--CoA ligase 1 (ACSL1, P33121); Acetyl-CoA carboxylase 1 (ACACA, Q13085); Malonyl-CoA decarboxylase, mitochondrial (MLYCD, O95822); Carnitine O-palmitoyltransferase 2, mitochondrial (CPT2, P23786); Carnitine O-acetyltransferase (CRAT, P43155); Transporter

Genes in the diagram:
SLC22A5

Compounds and other labels in the diagram:
Acetyl-CoA; Adenosine monophosphate; Adenosine triphosphate; Biotin; Carbon dioxide; Coenzyme A; Fatty Acids; L-Acetylcarnitine; L-Carnitine; Magnesium; Malonyl-CoA; Manganese; Pyrophosphate

Reactions among these elements:
1. Malonyl-CoA => Acetyl-CoA + Carbon dioxide; catalyst: Malonyl-CoA decarboxylase, mitochondrial (MLYCD)
2. Acetyl-CoA + L-Carnitine <=> L-Acetylcarnitine + Coenzyme A; catalyst: Carnitine O-acetyltransferase (CRAT)
3. L-Acetylcarnitine + L-Carnitine => Acetyl-CoA + Coenzyme A; catalyst: Carnitine O-acetyltransferase (CRAT)
4. Acetyl-CoA => Malonyl-CoA; catalyst: Acetyl-CoA carboxylase 1 (ACACA)

References:
PMID 1607358, PMID 8584017, PMID 14702039, PMID 12189492, PMID 7892212